One subsystem of Haecon_GEMv03 (haecon-GEM), a genome-scale metabolic model of Haemonchus contortus: 12 reactions and 10 genes.

1. MAR00703, EC 1.2.1.2
   2 H+ + 2 NADPH + palmitoyl-CoA -> CoA + hexadecanol + 2 NADP+  (peroxisome)
   Genes: V3C99_017662
   Evidence: PMID 15220348

2. 1-Alkyl-2-acyl-sn-glycero-3-phosphate phosphohydrolase, EC 3.1.3.4
   2-acyl-1-alkyl-sn-glycero-3-phosphate + H2O -> 1-alkyl-2-acylglycerol + Pi  (cytosol)
   Genes: V3C99_014798

3. MAR07600, EC 2.7.8.2
   1-alkyl-2-acylglycerol + CDP-choline -> 1-radyl-2-acyl-sn-glycero-3-phosphocholine + CMP + H+  (cytosol)
   Genes: V3C99_017086

4. plasmanylcholine 2-acylhydrolase, EC 3.1.1.4
   1-radyl-2-acyl-sn-glycero-3-phosphocholine + H2O -> 1-organyl-2-lyso-sn-glycero-3-phosphocholine + H+ + fatty acid pool  (cytosol)
   Genes: V3C99_013268 or V3C99_013269 or V3C99_018498

5. Acyl-CoA:1-alkyl-sn-glycero-3-phosphocholine O-acyltransferase, EC 2.3.1.23
   1-organyl-2-lyso-sn-glycero-3-phosphocholine + acyl-CoA pool -> 1-radyl-2-acyl-sn-glycero-3-phosphocholine + CoA  (cytosol)
   Genes: V3C99_007516

6. MAR07604, EC 2.7.8.1
   1-alkenyl-2-acylglycerol + CDP-ethanolamine <-> CMP + H+ + O-1-alk-1-enyl-2-acyl-sn-glycero-3-phosphoethanolamine  (cytosol)
   Genes: V3C99_003914 or V3C99_017086

7. plasmenylethanolamine 2-acylhydrolase, EC 3.1.1.4
   H2O + O-1-alk-1-enyl-2-acyl-sn-glycero-3-phosphoethanolamine -> 1-(1-alkenyl)-sn-glycero-3-phosphoethanolamine + H+ + fatty acid pool  (cytosol)
   Genes: V3C99_013268 or V3C99_013269 or V3C99_018498

8. Acyl-CoA:1-alkenylglycerophosphoethanolamine O-acyltransferase, EC 2.3.1.23
   1-(1-alkenyl)-sn-glycero-3-phosphoethanolamine + acyl-CoA pool -> CoA + O-1-alk-1-enyl-2-acyl-sn-glycero-3-phosphoethanolamine  (cytosol)
   Genes: V3C99_007516

9. Lysoplasmalogen ethanolamine phosphohydrolase, EC 3.1.4.38
   1-(1-alkenyl)-sn-glycero-3-phosphoethanolamine + H2O -> 1-(1-alkenyl)-sn-glycerol + ethanolamine-phosphate + H+  (cytosol)
   Genes: V3C99_017451

10. 1-(1-Alkenyl)-sn-glycero-3-phosphoethanolamine ethanolaminehydrolase, EC 3.1.4.39
   1-(1-alkenyl)-sn-glycero-3-phosphoethanolamine + H+ + H2O -> 1-(1-alkenyl)-sn-glycero-3-phosphate + ethanolamine  (cytosol)
   Genes: V3C99_000727

11. CDP-choline:1-alkyl-2-acetylglycerol cholinephosphotransferase, EC 2.7.8.2
   1-alkyl-2-acetyl-sn-glycerol + CDP-choline <-> 2-acetyl-1-alkyl-sn-glycero-3-phosphocholine + CMP + H+  (cytosol)
   Genes: V3C99_017086

12. fatty acyl-CoA reduction
   2 H+ + 2 NADPH + acyl-CoA pool -> CoA + 2 NADP+ + Hydroxy Alkyl Chain  (peroxisome)
   Genes: V3C99_017662

Subsystem: Ether lipid metabolism